Oxidative Phosphorylation in Bacillus shacheensis HNA 14
Subsystem of EMBL GEMs Bacillus shacheensis HNA 14, a genome-scale metabolic model of Bacillus shacheensis HNA 14. It holds 16 reactions and 17 genes.
The model file names no subsystems; reactions are grouped by the subsystem or pathway that their identifiers have in BiGG, VMH, KEGG or MetaCyc, so a group may be only a fragment of its pathway.

- Glycerol 3-phosphate + Ubiquinone-8 → Dihydroxyacetone phosphate + Ubiquinol-8 in the cytosol. Glycerol-3-phosphate dehydrogenase (ubiquinone-8), encoded by WP_059104549.1.
- Ubiquinone-8 [cytosol] + D-Glucose [periplasm] + H2O [periplasm] → Ubiquinol-8 [cytosol] + D-Gluconate [periplasm] + H+ [periplasm]. Glucose dehydrogenase (ubiquinone-8 as acceptor) (periplasm), encoded by WP_059104828.1.
- L-Lactate + Ubiquinone-8 → Pyruvate + Ubiquinol-8 in the cytosol. L-Lactate dehydrogenase (ubiquinone) (EC 1.1.2.3), encoded by WP_059104930.1 or (WP_059106046.1 and WP_059106047.1 and WP_059106048.1).
- H+ + NADPH + Ubiquinone-8 → NADP+ + Ubiquinol-8 in the cytosol. NADPH Quinone Reductase (Ubiquinone-8), encoded by WP_059104926.1.
- 2 H+ [cytosol] + Nitrate [cytosol] + Ubiquinol-8 [cytosol] → H2O [cytosol] + Nitrite [cytosol] + Ubiquinone-8 [cytosol] + 2 H+ [extracellular space]. Nitrate reductase (Ubiquinol-8), no gene assigned.
- H+ + NADPH + Ubiquinone → NADP+ + Ubiquinol in the cytosol. QRr, encoded by WP_059103050.1.
- H+ + NADPH + Oxidized thioredoxin → NADP+ + Reduced thioredoxin in the cytosol. Thioredoxin reductase (NADPH) (EC 1.8.1.9), encoded by WP_059103189.1 or WP_059103334.1 or WP_059103770.1 or WP_059104400.1 or WP_059106109.1 or WP_082676477.1 or (WP_059106109.1 and WP_082676782.1).
- L-Carnitine + Crotonobetainyl-CoA ⇌ L-Carnitinyl-CoA + Crotonobetaine in the cytosol. Crotonobetainyl-CoA: carnitine CoA transferase (EC 2.8.3.21), encoded by WP_059103286.1.
- L-Carnitinyl-CoA ⇌ Crotonobetainyl-CoA + H2O in the cytosol. Carnityl-CoA dehydratse (EC 4.2.1.149), no gene assigned.
- Glycerol 3-phosphate + Menaquinone 8 → Dihydroxyacetone phosphate + Menaquinol 8 in the cytosol. Glycerol-3-phosphate dehydrogenase (menaquinone-8), encoded by WP_059104549.1.
- 2 H+ [cytosol] + Menaquinol 8 [cytosol] + Nitrate [cytosol] → H2O [cytosol] + Menaquinone 8 [cytosol] + Nitrite [cytosol] + 2 H+ [periplasm]. Nitrate reductase (Menaquinol-8) (periplasm), no gene assigned.
- L-Lactate + Menaquinone 8 → Menaquinol 8 + Pyruvate in the cytosol. L-Lactate dehydrogenase (menaquinone) (EC 1.1.2.3), encoded by WP_059104930.1 or (WP_059106046.1 and WP_059106047.1 and WP_059106048.1).
- H+ + Menaquinone 8 + NADH → Menaquinol 8 + NAD+ in the cytosol. NADH dehydrogenase (menaquinone-8 & 0 protons), encoded by WP_059102957.1.
- H+ + Menaquinone 8 + NADPH → Menaquinol 8 + NADP+ in the cytosol. NADPH Quinone Reductase (Menaquinone-8), encoded by WP_059102957.1.
- 2-Demethylmenaquinone 8 + Glycerol 3-phosphate → 2-Demethylmenaquinol 8 + Dihydroxyacetone phosphate in the cytosol. Glycerol-3-phosphate dehydrogenase (demethylmenaquinone-8) (EC 1.1.99.5), encoded by WP_059104549.1.
- 2-Demethylmenaquinol 8 [cytosol] + 2 H+ [periplasm] + Thiosulfate [periplasm] → 2-Demethylmenaquinone 8 [cytosol] + 2 H+ [cytosol] + Hydrogen sulfide [periplasm] + Sulfite [periplasm]. Thiosulfate Dehydrogenase Demethylmenaquinol 8  periplasm, no gene assigned.

Genes: WP_059103286.1, WP_059104549.1, WP_059104828.1, WP_059104930.1, WP_059106046.1, WP_059106047.1, WP_059106048.1, WP_059102957.1, WP_059104926.1, WP_059103050.1, WP_059103189.1, WP_059103334.1, WP_059103770.1, WP_059104400.1, WP_059106109.1, WP_082676477.1, WP_082676782.1